L-histidine biosynthesis in Acinetobacter tandoii DSM 14970 = CIP 107469

Class: Amino-acid biosynthesis. Proteins placed by automatic annotation (unreviewed entries).

Sub-pathway: L-histidine from 5-phospho-alpha-D-ribose 1-diphosphate
Step 1 of 9: ATP phosphoribosyltransferase (EC 2.4.2.17). Genes: hisG (I593_02273, R9B4T3)
  1-(5-phospho-beta-D-ribosyl)-ATP + diphosphate = 5-phospho-alpha-D-ribose 1-diphosphate + ATP [RHEA:18473]
Step 3 of 9: phosphoribosyl-AMP cyclohydrolase (EC 3.5.4.19); phosphoribosyl-ATP diphosphatase (EC 3.6.1.31). Genes: hisI (I593_03377, R9AQJ1)
  1-(5-phospho-beta-D-ribosyl)-5'-AMP + H2O = 1-(5-phospho-beta-D-ribosyl)-5-[(5-phospho-beta-D-ribosylamino)methylideneamino]imidazole-4-carboxamide [RHEA:20049]
  1-(5-phospho-beta-D-ribosyl)-ATP + H2O = 1-(5-phospho-beta-D-ribosyl)-5'-AMP + diphosphate + H(+) [RHEA:22828]
Step 4 of 9: 1-(5-phosphoribosyl)-5-[(5-phosphoribosylamino)methylideneamino]imidazole-4-carboxamide isomerase (EC 5.3.1.16). Genes: hisA (I593_03771, R9AJW8)
  1-(5-phospho-beta-D-ribosyl)-5-[(5-phospho-beta-D-ribosylamino)methylideneamino]imidazole-4-carboxamide = 5-[(5-phospho-1-deoxy-D-ribulos-1-ylimino)methylamino]-1-(5-phospho-beta-D-ribosyl)imidazole-4-carboxamide [RHEA:15469]
Step 5 of 9: imidazole glycerol-phosphate synthase (EC 4.3.2.10). Genes: hisF (I593_03780, R9AJU9)
  5-[(5-phospho-1-deoxy-D-ribulos-1-ylimino)methylamino]-1-(5-phospho-beta-D-ribosyl)imidazole-4-carboxamide + L-glutamine = D-erythro-1-(imidazol-4-yl)glycerol 3-phosphate + 5-amino-1-(5-phospho-beta-D-ribosyl)imidazole-4-carboxamide + L-glutamate + H(+) [RHEA:24793]
Step 5 of 9: imidazole glycerol-phosphate synthase (EC 4.3.2.10); glutaminase (EC 3.5.1.2). Genes: hisH (I593_03769, R9AJW1)
  5-[(5-phospho-1-deoxy-D-ribulos-1-ylimino)methylamino]-1-(5-phospho-beta-D-ribosyl)imidazole-4-carboxamide + L-glutamine = D-erythro-1-(imidazol-4-yl)glycerol 3-phosphate + 5-amino-1-(5-phospho-beta-D-ribosyl)imidazole-4-carboxamide + L-glutamate + H(+) [RHEA:24793]
  L-glutamine + H2O = L-glutamate + NH4(+) [RHEA:15889]
Step 6 of 9: imidazoleglycerol-phosphate dehydratase (EC 4.2.1.19). Genes: hisB (I593_03768, R9AQY7)
  D-erythro-1-(imidazol-4-yl)glycerol 3-phosphate = 3-(imidazol-4-yl)-2-oxopropyl phosphate + H2O [RHEA:11040]
Step 7 of 9: histidinol-phosphate transaminase (EC 2.6.1.9). Genes: hisC (I593_02270, R9AYV9)
  L-histidinol phosphate + 2-oxoglutarate = 3-(imidazol-4-yl)-2-oxopropyl phosphate + L-glutamate [RHEA:23744]
Step 9 of 9: histidinol dehydrogenase (EC 1.1.1.23). Genes: hisD (I593_02271, R9AYP4)
  L-histidinol + 2 NAD(+) + H2O = L-histidine + 2 NADH + 3 H(+) [RHEA:20641]

Not placed at a step:
Other members. Genes: hisZ (I593_01484, R9B0W3)
